Homologous recombination - Mucilaginibacter ginkgonis
KEGG pathway mgik03440
Organism: Mucilaginibacter ginkgonis (Prokaryotes > Bacteria > Bacteroidota > Mucilaginibacter)
Derived from the reference map by orthology, which does not show that the pathway is active here.
Class: Genetic Information Processing > Replication and repair

Genes
- recJ (GO620_014145): single-stranded-DNA-specific exonuclease RecJ [K07462; EC 3.1.-.-]
- GO620_000665: single-stranded DNA-binding protein [K03111]
- GO620_001820: single-stranded DNA-binding protein [K03111]
- GO620_007195: single-stranded DNA-binding protein [K03111]
- GO620_014790: single-stranded DNA-binding protein [K03111]
- ssb (GO620_015760): single-stranded DNA-binding protein [K03111]
- GO620_012540: DNA replication/repair protein RecF [K03629]
- recO (GO620_013960): DNA repair protein RecO [K03584]
- recR (GO620_005760): recombination protein RecR [K06187]
- recA (GO620_013685): recombinase RecA [K03553]
- polA (GO620_016485): DNA polymerase I [K02335; EC 2.7.7.7]
- ruvA (GO620_011410): Holliday junction branch migration protein RuvA [K03550]
- ruvB (GO620_005045): Holliday junction branch migration DNA helicase RuvB [K03551; EC 5.6.2.4]
- ruvC (GO620_011900): crossover junction endodeoxyribonuclease RuvC [K01159; EC 3.1.21.10]
- recG (GO620_013535): ATP-dependent DNA helicase RecG [K03655; EC 5.6.2.4]
- dnaE (GO620_008560): DNA polymerase III subunit alpha [K02337; EC 2.7.7.7]
- dnaN (GO620_000790): DNA polymerase III subunit beta [K02338; EC 2.7.7.7]
- GO620_017080: DNA polymerase III subunit gamma/tau [K02343; EC 2.7.7.7]
- holA (GO620_009490): DNA polymerase III subunit delta [K02340; EC 2.7.7.7]
- GO620_015890: hypothetical protein [K02341; EC 2.7.7.7]
- GO620_004950: DNA polymerase III subunit epsilon [K02342; EC 2.7.7.7]
- GO620_009455: GIY-YIG nuclease family protein [K02342; EC 2.7.7.7]
- priA (GO620_003955): primosomal protein N' [K04066; EC 5.6.2.4]
